One subsystem of AGORA2 Clostridiales sp 1 7 47FAA, a genome-scale metabolic model of Clostridiales sp 1 7 47FAA, version 2.01: 9 reactions and 8 genes.

1. acyl-carrier protein synthase, EC 2.7.8.7
   apoprotein + CoA → acyl carrier protein + H+ + adenosine 3,5-bismonophosphate(4-)  (cytosol)

2. 2-dehydropantoate 2-reductase, EC 1.1.1.169
   2-Dehydropantoate + H+ + NADPH → NADP+ + (R)-Pantoate  (cytosol)
   Genes: 457421.5.1125.peg or 457421.5.3340.peg or 457421.5.3725.peg

3. Pantothenate Kinase, EC 2.7.1.33
   ATP + (R)-Pantothenate → D-4-Phosphopantothenate + ADP + H+  (cytosol)
   Genes: 457421.5.4810_9.peg

4. Phosphopantothenate-Cysteine Ligase, EC 6.3.2.-, 6.3.2.5
   D-4-Phosphopantothenate + ATP + L-cysteine → N-((R)-4-Phosphopantothenoyl)-L-cysteine + AMP + H+ + Diphosphate  (cytosol)
   Genes: 457421.5.peg.4811

5. Phosphopantothenoylcysteine Decarboxylase, EC 4.1.1.36
   N-((R)-4-Phosphopantothenoyl)-L-cysteine + H+ → CO2 + Pantetheine 4-phosphate  (cytosol)
   Genes: 457421.5.4811.peg

6. Phosphopantetheine Adenylyltransferase (Ec 2.7.7.3)
   ATP + H+ + Pantetheine 4-phosphate → Dephospho-CoA + Diphosphate  (cytosol)
   Genes: 457421.5.5145_15.peg

7. Dephospho Coenzyme A Kinase, EC 2.7.1.24
   ATP + Dephospho-CoA → ADP + CoA + H+  (cytosol)
   Genes: 457421.5.589_12.peg

8. ATP:Pantothenate 4-Phosphotransferase, EC 2.7.1.33
   ATP + pantetheine ⇌ ADP + H+ + Pantetheine 4-phosphate  (cytosol)
   Genes: 457421.5.4810_9.peg

9. (R)-4-Phosphopantothenate:L-Cysteine Ligase Ec:6.3.2.5
   D-4-Phosphopantothenate + CTP + L-cysteine → N-((R)-4-Phosphopantothenoyl)-L-cysteine + CMP + H+ + Diphosphate  (cytosol)
   Genes: 457421.5.4811.peg

Genes: 457421.5.589_12.peg, 457421.5.1125.peg, 457421.5.3340.peg, 457421.5.3725.peg, 457421.5.4810_9.peg, 457421.5.4811.peg, 457421.5.peg.4811, 457421.5.5145_15.peg

Subsystem: CoA synthesis